RNA processing > pre-mRNA splicing > spliceosome-associated non-snRNP factor activities > splicing factor (RSZ32/33)
Arabidopsis thaliana, MapMan bin assignment (PLAZA 5.0)

Identifier: 16.2.6.5
Parent bin: RNA processing > pre-mRNA splicing > spliceosome-associated non-snRNP factor activities

Genes assigned to this bin (2):
- RS2Z32 (RNA-binding (RRM/RBD/RNP motifs) family protein with retrovirus zinc finger-like domain-containing protein)
- RS2Z33 (arginine/serine-rich zinc knuckle-containing protein 33)
